One subsystem of EMBL GEMs Pelagibaca abyssi JLT2014, a genome-scale metabolic model of Pelagibaca abyssi JLT2014: 3 reactions and 1 gene.
The model file names no subsystems; reactions are grouped by the subsystem or pathway that their identifiers have in BiGG, VMH, KEGG or MetaCyc, so a group may be only a fragment of its pathway.

- Methanesulfonate + O2 + Flavin mononucleotide reduced => Formaldehyde + FMN + H+ + H2O + Sulfite in the cytosol. FmnRD dependent monooxygenase  methanesulfonate, encoded by WP_076693964.1.
- O2 + Flavin mononucleotide reduced + Hexanesulfonate => FMN + H+ + H2O + Sulfite + Hexanal in the cytosol. FMN dependent monooxygenase  hexanesulfonate, encoded by WP_076693964.1.
- O2 + Taurine + Flavin mononucleotide reduced => FMN + H+ + H2O + Sulfite + Aminoacetaldehyde in the cytosol. FMN dependent monooxygenase  taurine, encoded by WP_076693964.1.

Subsystem: Phosphate and sulfur